A KEGG organism pathway
Organism: Drosophila mojavensis (Eukaryotes > Animals > Insects > Diptera)
Derived from the reference map by orthology, which does not show that the pathway is active here.

Genes
- Dmoj_GI16083: uncharacterized protein [K03660; EC 3.2.2.-, 4.2.99.18]
- Dmoj_GI17349: uncharacterized protein [K10773; EC 3.2.2.-, 4.2.99.18]
- Dmoj_GI24772: uncharacterized protein, isoform
- Dmoj_GI14092: uncharacterized protein [K20813; EC 3.2.2.29]
- Dmoj_GI25713: uncharacterized protein [K10771; EC 3.1.11.2]
- Dmoj_GI22747: uncharacterized protein [K08073; EC 3.1.3.32, 2.7.1.78]
- Dmoj_GI21930: uncharacterized protein [K10862; EC 3.1.4.-]
- Dmoj_GI10980: uncharacterized protein, isoform
- Dmoj_GI23619: uncharacterized protein [K24070; EC 2.4.2.30]
- Dmoj_GI14786: uncharacterized protein [K07759; EC 3.2.1.143]
- Dmoj_GI16920: uncharacterized protein [K10863; EC 3.6.1.70, 3.6.1.71, 3.6.1.72]
- Dmoj_GI23101: uncharacterized protein [K10863; EC 3.6.1.70, 3.6.1.71, 3.6.1.72]
- Dmoj_GI23102: uncharacterized protein, isoform
- Dmoj_GI11076: uncharacterized protein [K10803]
- Dmoj_GI19730: uncharacterized protein [K02332; EC 2.7.7.7]
- Dmoj_GI17407: uncharacterized protein [K02333]
- Dmoj_GI24375: uncharacterized protein, isoform
- Dmoj_GI13419: uncharacterized protein, isoform
- Dmoj_GI12543: uncharacterized protein [K02328]
- Dmoj_GI17565: uncharacterized protein [K03504]
- Dmoj_GI24369: uncharacterized protein [K02324; EC 2.7.7.7]
- Dmoj_GI12037: uncharacterized protein [K02325; EC 2.7.7.7]
- Dmoj_GI10366: uncharacterized protein [K02326; EC 2.7.7.7]
- Dmoj_GI20560: uncharacterized protein [K03506; EC 2.7.7.7]
- Dmoj_GI18198: uncharacterized protein [K04802]
- Dmoj_GI18526: uncharacterized protein [K04802]
- Dmoj_GI10247: uncharacterized protein [K10754]

The pathway described above: Base excision repair - Drosophila mojavensis
KEGG pathway dmo03410
Class: Genetic Information Processing > Replication and repair
